Heme A biosynthesis in Xanthomarina gelatinilytica

Class: Porphyrin-containing compound metabolism. Proteins placed by automatic annotation (unreviewed entries).

Sub-pathway: heme A from heme O
Step 1 of 1: heme a synthase (EC 1.17.99.9). Genes: ctaA (D778_00537, M7N7Y4)
  Fe(II)-heme o + 2 A + H2O = Fe(II)-heme a + 2 AH2 [RHEA:63388]
